# External stimuli response > virus > virus infection > susceptibility factor (EXA1)

Organism: Citrus clementina
Source: MapMan bin assignment (PLAZA 5.0)

Genes assigned to this bin (1):
- LOC18040512 (uncharacterized LOC18040512)

Identifier: 26.11.3.1
Parent bin: External stimuli response > virus > virus infection
